Clusters of the STRING functional association network
Organism: Staphylococcus aureus subsp. aureus NCTC 8325

Mixed, incl. DNA polymerase A, and PD-(D/E)XK nuclease superfamily: ABD30627.1, ABD30628.1, ABD30644.1, ABD30645.1, ABD30646.1
Mixed, incl. Protein of unknown function DUF1270, and Winged helix DNA-binding domain superfamily: ABD30647.1, ABD30648.1, ABD30649.1, ABD30650.1, ABD30651.1
Mostly uncharacterized, incl. AAA domain, and Putative HNHc nuclease: ABD31261.1, ABD31262.1, ABD31263.1, ABD31264.1, ABD31265.1, ABD31266.1, ABD31267.1, ABD31268.1, ABD31274.1, ABD31275.1, ABD31276.1, ABD31277.1, ABD31278.1
Mixed, incl. AAA domain, and Putative HNHc nuclease: ABD31261.1, ABD31262.1, ABD31263.1, ABD31264.1, ABD31265.1
Mixed, incl. LexA-like: ABD31274.1, ABD31275.1, ABD31276.1, ABD31277.1, ABD31278.1
Mostly uncharacterized, incl. YopX protein, and Protein of unknown function DUF3269: ABD31244.1, ABD31245.1, ABD31246.1, ABD31247.1, ABD31248.1, ABD31249.1, ABD31250.1, ABD31251.1, ABD31252.1, ABD31253.1, ABD31254.1, ABD31255.1, ABD31256.1, ABD31257.1, ABD31258.1, ABD31259.1
Mixed, incl. Protein of unknown function DUF3269, and Protein of unknown function DUF1064: ABD31252.1, ABD31253.1, ABD31254.1, ABD31255.1, ABD31256.1
Mixed, incl. YopX protein, and Protein of unknown function DUF1024: ABD31247.1, ABD31248.1, ABD31249.1, ABD31250.1, ABD31251.1
Mixed, incl. BRCT domain, and Helix-turn-helix XRE-family like proteins: ABD30653.1, ABD30654.1, ABD30655.1, ABD30656.1, ABD30657.1, ABD32056.1
Mostly uncharacterized, incl. ComK protein, and Sigma-70 region 2: ABD29947.1, ABD29948.1, ABD29949.1, ABD29950.1, ABD29951.1, ABD29952.1, ABD30958.1, ABD30959.1, sigS, ABD30961.1, lyrA, ABD31765.1
Mixed, incl. YozE SAM-like fold, and Papain-like cysteine peptidase superfamily: ABD29947.1, ABD29948.1, ABD29949.1, ABD29950.1, ABD29951.1, ABD29952.1, ABD31765.1
Mixed, incl. ComK protein, and Sigma-70 region 2: ABD30958.1, ABD30959.1, sigS, ABD30961.1, lyrA
Mixed, incl. Flagellar assembly, and DNA restriction-modification system: ABD29340.1, ABD29341.1, ABD29342.1, ABD29343.1, ABD29344.1, ABD29420.1, ABD29503.1, ABD29518.1, ABD29519.1, ABD29520.1, selX, ABD29522.1, ABD29523.1, ABD29559.1, ABD29560.1, ABD29561.1, sl11, ABD29563.1, ABD30236.1, ABD30237.1, ABD30238.1, ABD30485.1, ABD30503.1, ABD30504.1, ABD30872.1, ABD30873.1, ABD30945.1, ABD30946.1, ABD30948.1, ABD30962.1, ABD30965.1, crcB1, crcB2, ABD30968.1, ABD30969.1, ABD30995.1, ABD30996.1, ABD30997.1, ABD31052.1, ABD31459.1, ABD31460.1, ABD31461.1, ABD31597.1, ABD31648.1, ABD32074.1
Mixed, incl. Flagellar assembly, and Fluoride transmembrane transport: ABD29420.1, ABD29503.1, ABD29518.1, ABD29519.1, ABD29520.1, selX, ABD29522.1, ABD29523.1, ABD30485.1, ABD30503.1, ABD30504.1, ABD30872.1, ABD30873.1, ABD30945.1, ABD30946.1, ABD30948.1, ABD30962.1, ABD30965.1, crcB1, crcB2, ABD30968.1, ABD30969.1, ABD31052.1, ABD31459.1, ABD31460.1, ABD31461.1, ABD31597.1, ABD31648.1, ABD32074.1
Flagellar assembly: ABD29420.1, ABD30485.1, ABD30504.1, ABD30872.1, ABD30873.1, ABD30945.1, ABD30946.1, ABD30948.1, ABD30968.1, ABD30969.1, ABD31052.1, ABD31459.1, ABD31460.1, ABD31461.1, ABD31597.1, ABD31648.1
Flagellar assembly: ABD29420.1, ABD30485.1, ABD30504.1, ABD30872.1, ABD30873.1, ABD30946.1, ABD31459.1, ABD31460.1, ABD31461.1, ABD31597.1, ABD31648.1
Flagellar assembly: ABD29420.1, ABD30946.1, ABD31459.1, ABD31460.1, ABD31461.1, ABD31648.1
Mixed, incl. Fluoride transmembrane transport, and Integrase-like, catalytic domain superfamily: ABD29503.1, ABD29518.1, ABD29519.1, ABD29520.1, selX, ABD29522.1, ABD29523.1, ABD30962.1, ABD30965.1, crcB1, crcB2
YxeA-like superfamily, and Integrase-like, catalytic domain superfamily: ABD29518.1, ABD29519.1, ABD29520.1, selX, ABD29522.1
Mixed, incl. Catalytic activity, acting on DNA, and Single-stranded DNA binding: ABD29193.1, ABD29194.1, recF, gyrB, gyrA, ABD29207.1, ABD29516.1, dnaX, ABD29609.1, ABD29863.1, ABD29906.1, ABD29908.1, uvrA, uvrC, priA, recG, ABD30325.1, topA, polC, recA, mutS, mutL, lexA, parE, parC, ABD30458.1, ABD30535.1, ABD30694.1, argR, xseB, xseA, nusB, ABD30700.1, ABD30764.1, ABD30815.1, tgt, queA, ruvB, ruvA, obg, ABD30825.1, ABD30827.1, ABD30828.1, ABD30829.1, ABD30830.1, polA, dnaE, ABD31119.1, ABD31160.1, dinB, ABD31170.1, ligA, pcrA, pcrB, ABD31174.1, ABD31314.1, ABD31368.1, topB, ABD32048.1
Mixed, incl. Mismatch repair, and DNA conformation change: ABD29193.1, ABD29194.1, recF, gyrB, gyrA, ABD29207.1, ABD29516.1, dnaX, ABD29609.1, ABD29863.1, ABD29906.1, ABD29908.1, uvrA, uvrC, priA, recG, ABD30325.1, topA, polC, recA, mutS, mutL, lexA, parE, parC, ABD30458.1, ABD30535.1, ABD30694.1, argR, xseB, xseA, nusB, ABD30700.1, ABD30764.1, ABD30815.1, polA, dnaE, ABD31119.1, ABD31160.1, dinB, ABD31170.1, ligA, pcrA, pcrB, ABD31174.1, ABD31314.1, ABD31368.1, topB, ABD32048.1
Mixed, incl. DNA restriction-modification system, and Staphylococcal/Streptococcal toxin, beta-grasp domain: ABD29340.1, ABD29341.1, ABD29342.1, ABD29343.1, ABD29344.1, ABD29559.1, ABD29560.1, ABD29561.1, sl11, ABD29563.1, ABD30995.1, ABD30996.1, ABD30997.1
DNA restriction-modification system: ABD29341.1, ABD29560.1, ABD29561.1, ABD30995.1, ABD30996.1
DNA replication, and DNA repair complex: ABD29193.1, ABD29194.1, recF, gyrB, gyrA, ABD29207.1, ABD29516.1, dnaX, ABD29609.1, ABD29863.1, ABD29906.1, ABD29908.1, uvrA, uvrC, priA, recG, ABD30325.1, topA, polC, recA, mutS, mutL, lexA, parE, parC, ABD30458.1, ABD30535.1, ABD30764.1, ABD30815.1, polA, dnaE, ABD31119.1, ABD31160.1, dinB, ABD31170.1, ligA, pcrA, pcrB, ABD31174.1, ABD31314.1, ABD31368.1, topB, ABD32048.1
DNA replication, and Topoisomerase: ABD29193.1, ABD29194.1, recF, gyrB, gyrA, ABD29207.1, ABD29516.1, dnaX, ABD29609.1, ABD29863.1, priA, recG, ABD30325.1, topA, polC, recA, mutS, mutL, lexA, parE, parC, ABD30458.1, ABD30535.1, ABD30764.1, ABD30815.1, polA, dnaE, ABD31119.1, ABD31160.1, dinB, ABD31314.1, ABD31368.1, topB
Mixed, incl. Protein of unknown function DUF1672, and Transposase: ABD29542.1, ABD29543.1, ABD29544.1, ABD29545.1, ABD30589.1, ABD30590.1, ABD30591.1, ABD30592.1, ABD30593.1, ABD30594.1, ABD30595.1, ABD30980.1, ABD30981.1, ABD30983.1, ABD30984.1, ABD30985.1, ABD31423.1, ABD31424.1, ABD31425.1, ABD32067.1
Mixed, incl. Protein of unknown function DUF1672, and Vitamin transport: ABD30589.1, ABD30590.1, ABD30591.1, ABD30592.1, ABD30593.1, ABD30594.1, ABD30595.1, ABD30980.1, ABD30981.1, ABD30983.1, ABD30984.1, ABD30985.1
Protein of unknown function DUF1672, and Two-component system: ABD30590.1, ABD30591.1, ABD30592.1, ABD30593.1, ABD30594.1, ABD30595.1
Mismatch repair, and DNA/RNA polymerase superfamily: ABD29193.1, ABD29516.1, dnaX, ABD29609.1, ABD29863.1, recG, ABD30325.1, topA, polC, recA, mutS, mutL, lexA, ABD30458.1, ABD30535.1, ABD30764.1, ABD30815.1, polA, dnaE, ABD31160.1, dinB, ABD31314.1, ABD31368.1, topB
Mixed, incl. Nicotinate and nicotinamide metabolism, and Signal: ABD30980.1, ABD30981.1, ABD30983.1, ABD30984.1, ABD30985.1
Mismatch repair, and DNA/RNA polymerase superfamily: ABD29193.1, ABD29516.1, ABD29863.1, recG, ABD30325.1, topA, recA, mutS, mutL, lexA, ABD30458.1, ABD30535.1, ABD30815.1, polA, dinB, ABD31314.1, ABD31368.1, topB
Mixed, incl. Transposase, and mRNA interferase PemK-like: ABD29542.1, ABD29543.1, ABD29544.1, ABD29545.1, ABD31423.1, ABD31424.1, ABD31425.1, ABD32067.1
Mismatched DNA binding, and 5-3 exonuclease: ABD29193.1, mutS, mutL, polA, ABD31314.1
Mixed, incl. Leukocidin/Hemolysin toxin, and MAP domain: ABD30986.1, ABD30987.1, ABD30988.1, ABD30989.1, ABD30990.1, ABD30991.1, ABD31005.1, ABD31006.1, lukDv, lukEv, ABD31017.1, ABD31018.1, ABD31207.1, ABD31208.1, ABD31209.1, ABD31210.1, ABD31216.1, ABD31217.1, ABD31218.1, ABD31219.1, ABD31282.1, ABD31283.1, ABD31675.1, ABD31676.1, ABD31918.1, ABD32078.1
Mixed, incl. MAP domain, and Leukocidin/Hemolysin toxin: ABD31207.1, ABD31208.1, ABD31209.1, ABD31210.1, ABD31216.1, ABD31217.1, ABD31218.1, ABD31219.1, ABD31282.1, ABD31283.1, ABD31675.1, ABD31676.1, ABD31918.1, ABD32078.1
Mixed, incl. Bacteriophage holin, and Sodium:dicarboxylate symporter: ABD31216.1, ABD31217.1, ABD31218.1, ABD31219.1, ABD31675.1, ABD31676.1, ABD31918.1, ABD32078.1
MAP domain, and Leukocidin/Hemolysin toxin: ABD31207.1, ABD31208.1, ABD31209.1, ABD31210.1, ABD31282.1, ABD31283.1
Mixed, incl. Toxin, and Transposase: ABD30986.1, ABD30987.1, ABD30988.1, ABD30989.1, ABD30990.1, ABD30991.1, ABD31005.1, ABD31006.1, lukDv, lukEv, ABD31017.1, ABD31018.1
Mixed, incl. Toxin: ABD31005.1, ABD31006.1, lukDv, lukEv, ABD31017.1, ABD31018.1
Mostly uncharacterized, incl. Transposase: ABD30986.1, ABD30987.1, ABD30988.1, ABD30989.1, ABD30990.1, ABD30991.1
